A KEGG organism pathway
Organism: Caulobacter sp. K31 (Prokaryotes > Bacteria > Alphaproteobacteria > Caulobacter)
The steps and any description are KEGG's general ones. This genome's genes are matched to them by orthology.

[Reactions]
- L-Selenocysteine => L-Alanine + Hydrogen selenide. L-Selenocysteine + Reduced acceptor <=> Hydrogen selenide + L-Alanine + Acceptor (R03599, EC 4.4.1.16). Catalysed by cysteine desulfurase / selenocysteine lyase: Caul_2593.
- Selenate => Adenylyl selenate. ATP + Selenate <=> Diphosphate + Adenylyl selenate (R04929, EC 2.7.7.4). Catalysed by bifunctional enzyme CysN/CysC: Caul_1749; sulfate adenylyltransferase subunit 2: Caul_1750.
- Se-Methyl-L-selenocysteine => Methaneselenol. Se-Methyl-L-selenocysteine + H2O <=> Pyruvate + Ammonia + Methaneselenol (R09366, EC 4.4.1.1). Catalysed by cystathionine gamma-lyase: Caul_4904.
- L-Selenocystathionine => Selenohomocysteine. L-Selenocystathionine + H2O <=> Selenohomocysteine + Ammonia + Pyruvate (R04941, EC 4.4.1.13). Catalysed by cysteine-S-conjugate beta-lyase: Caul_2926.
- Selenohomocysteine => L-Selenomethionine. Selenohomocysteine + 5-Methyltetrahydropteroyltri-L-glutamate <=> L-Selenomethionine + Tetrahydropteroyltri-L-glutamate (R09365, EC 2.1.1.13). Catalysed by 5-methyltetrahydrofolate--homocysteine methyltransferase: Caul_3402, Caul_3407.
- L-Selenomethionine => Methaneselenol. L-Selenomethionine + H2O <=> Methaneselenol + Ammonia + 2-Oxobutanoate (R04770, EC 4.4.1.1). Catalysed by cystathionine gamma-lyase: Caul_4904.
- L-Selenomethionine => Selenomethionyl-tRNA(Met). ATP + L-Selenomethionine + tRNA(Met) <=> AMP + Diphosphate + Selenomethionyl-tRNA(Met) (R04773, EC 6.1.1.10). Catalysed by methionyl-tRNA synthetase: Caul_1747.
- Selenite => Hydrogen selenide. Hydrogen selenide + 3 NADP+ + 3 H2O <=> Selenite + 3 NADPH + 5 H+ (R03596, EC 1.8.1.9). Catalysed by thioredoxin reductase (NADPH): Caul_1608, Caul_4304, Caul_2499.
- Methylselenic acid => Methaneselenol. 2 NADPH + 2 H+ + Methylselenic acid <=> 2 NADP+ + 2 H2O + Methaneselenol (R09372, EC 1.8.1.9). Catalysed by thioredoxin reductase (NADPH): Caul_1608, Caul_4304, Caul_2499.

Name of this pathway: Selenocompound metabolism - Caulobacter sp. K31
KEGG pathway cak00450
Class: Metabolism > Metabolism of other amino acids
